L-proline degradation into L-glutamate in Chitinophaga tropicalis

Class: Amino-acid degradation. Proteins placed by automatic annotation (unreviewed entries).

Sub-pathway: L-glutamate from L-proline
Step 2 of 2: L-glutamate gamma-semialdehyde dehydrogenase (EC 1.2.1.88). Genes: pruA (GO493_10150, A0A7K1U2M1)
  L-glutamate 5-semialdehyde + NAD(+) + H2O = L-glutamate + NADH + 2 H(+) [RHEA:30235]
